L-proline biosynthesis in Centipeda infelix ATCC 43532

Class: Amino-acid biosynthesis. Proteins placed by automatic annotation (unreviewed entries).

Sub-pathway: L-glutamate 5-semialdehyde from L-glutamate
Step 1 of 2: glutamate 5-kinase (EC 2.7.2.11). Genes: proB (HMPREF9334_00423, G5GME2)
  L-glutamate + ATP = L-glutamyl 5-phosphate + ADP [RHEA:14877]
Step 2 of 2: glutamate-5-semialdehyde dehydrogenase (EC 1.2.1.41). Genes: proA (HMPREF9334_00424, G5GME3)
  L-glutamate 5-semialdehyde + phosphate + NADP(+) = L-glutamyl 5-phosphate + NADPH + H(+) [RHEA:19541]

Sub-pathway: L-proline from L-glutamate 5-semialdehyde
Step 1 of 1: pyrroline-5-carboxylate reductase (EC 1.5.1.2). Genes: proC (HMPREF9334_01192, G5GPL1)
  L-proline + NAD(+) = (S)-1-pyrroline-5-carboxylate + NADH + 2 H(+) [RHEA:14105]
  L-proline + NADP(+) = (S)-1-pyrroline-5-carboxylate + NADPH + 2 H(+) [RHEA:14109]
